# Cornified envelope formation - Solicola gregarius
KEGG pathway sgrg04382
Organism: Solicola gregarius (Prokaryotes > Bacteria > Actinomycetota > Solicola)
Derived from the reference map by orthology, which does not show that the pathway is active here.
Class: Organismal Systems > Development and regeneration

Genes
- L0C25_19815: C1 family peptidase [K01372; EC 3.4.22.40]
- hutH (L0C25_08380): histidine ammonia-lyase [K01745; EC 4.3.1.3]
